A KEGG organism pathway
Organism: Passer montanus (Eurasian tree sparrow) (Eukaryotes > Animals > Birds > Passeriformes)
Projected from a reference pathway through KEGG orthologs, so not all of it need apply to this organism.

Interactions and regulation (reference wiring, genes placed by orthology)
- RPTOR binds MTOR.
- MTOR binds MLST8.
- The complex of RPTOR + MTOR + MLST8 inhibits the complex of ULK2 + ATG13 + ATG101 by phosphorylation.
- The complex of RPTOR + MTOR + MLST8 activates IGBP1.
- IGBP1 activates PPP2CA/PPP2CB.
- PPP2CA/PPP2CB inhibits the complex of ULK2 + ATG13 + ATG101 by dephosphorylation.
- ULK2 activates ATG13.
- ATG13 binds ATG101.
- PIK3C3 activates 1-Phosphatidyl-D-myo-inositol by phosphorylation.
- ATG10 activates ATG12.
- ATG5 binds ATG12.
- ATG16L1 binds the complex of ATG12 + ATG5.
- The complex of ATG16L1 + ATG12 + ATG5 indirectly activates GABARAPL2/GABARAPL1/120513420 [GABARAP].
- The complex of ATG16L1 + ATG12 + ATG5 activates ATG3.
- ATG3 activates GABARAPL2/GABARAPL1/120513420 [GABARAP].
- ATG4C/ATG4A/ATG4B activates GABARAPL2/GABARAPL1/120513420 [GABARAP].
- ATG4C/ATG4A/ATG4B inhibits the complex of GABARAPL2/GABARAPL1/120513420 [GABARAP] + Phosphatidylethanolamine.
- ATG7 activates ATG12 and GABARAPL2/GABARAPL1/120513420 [GABARAP].

Genes
- RPTOR (120505455): regulatory-associated protein of mTOR isoform X1 [K07204]
- MTOR (120496727): serine/threonine-protein kinase mTOR isoform X1 [K07203; EC 2.7.11.1]
- MLST8 (120513249): target of rapamycin complex subunit LST8 [K08266]
- ULK2 (120507680): serine/threonine-protein kinase ULK2 isoform X1 [K08269; EC 2.7.11.1]
- ATG13 (120500296): autophagy-related protein 13 isoform X1 [K08331]
- ATG101 (120499495): autophagy-related protein 101 isoform X1 [K19730]
- IGBP1 (120508752): immunoglobulin-binding protein 1 isoform X1 [K17606]
- PPP2CA (120498601): serine/threonine-protein phosphatase 2A catalytic subunit alpha isoform [K04382; EC 3.1.3.16]
- PPP2CB (120502685): serine/threonine-protein phosphatase 2A catalytic subunit beta isoform isoform X1 [K04382; EC 3.1.3.16]
- ATG9A (120496660): autophagy-related protein 9A [K17907]
- ATG9B (120510555): autophagy-related protein 9B isoform X1 [K17907]
- ATG2B (120503914): autophagy-related protein 2 homolog [K17906]
- WIPI1 (120505490): WD repeat domain phosphoinositide-interacting protein 1 isoform X1 [K17908]
- WIPI2 (120513298): WD repeat domain phosphoinositide-interacting protein 2 isoform X1 [K17908]
- BECN1 (120496614): beclin-1 [K08334]
- PIK3C3 (120497697): phosphatidylinositol 3-kinase catalytic subunit type 3 isoform X1 [K00914; EC 2.7.1.137]
- PIK3R4 (120501739): phosphoinositide 3-kinase regulatory subunit 4 [K08333; EC 2.7.11.1]
- ATG12 (120512491): ubiquitin-like protein ATG12 [K08336]
- ATG5 (120511511): autophagy protein 5 [K08339]
- ATG16L1 (120500933): autophagy-related protein 16-1 isoform X1 [K17890]
- ATG7 (120501785): ubiquitin-like modifier-activating enzyme ATG7 [K08337]
- ATG10 (120496163): ubiquitin-like-conjugating enzyme ATG10 [K17888]
- ATG3 (120506509): ubiquitin-like-conjugating enzyme ATG3 [K08343]
- GABARAPL2 (120496196): gamma-aminobutyric acid receptor-associated protein-like 2 [K08341]
- GABARAPL1 (120507969): gamma-aminobutyric acid receptor-associated protein-like 1 isoform X1 [K08341]
- 120513420: gamma-aminobutyric acid receptor-associated protein-like [K08341]
- ATG4C (120503257): cysteine protease ATG4C [K08342; EC 3.4.22.-]
- ATG4A (120506232): cysteine protease ATG4A isoform X1 [K08342; EC 3.4.22.-]
- ATG4B (120511170): cysteine protease ATG4B [K08342; EC 3.4.22.-]

The pathway described above: Autophagy - other - Passer montanus (Eurasian tree sparrow)
KEGG pathway pmoa04136
Class: Cellular Processes > Transport and catabolism

Autophagy is a degradative pathway for the removal of cytoplasmic materials in eukaryotic cells, and is characterized by the formation of a double-membrane structure called the autophagosome, either in a housekeeping capacity or during stress and senescence. The process of autophagy could be divided into several stages: induction, vesicle nucleation, elongation and closure, and fusion and digestion. Most essential autophagic machineries are conserved throughout eukaryotes (see map04140 for animals and map04138 for fungi). This map is for other eukaryotes including plants and protists, where autophagy related genes (ATGs) play similar roles in the life cycle. However, autophagy has been relatively less studied in lower eukaryotes.
